A KEGG organism pathway
Organism: Pseudoalteromonas tetraodonis (Prokaryotes > Bacteria > other Gammaproteobacteria > Pseudoalteromonas)
Genes are placed on KEGG's reference pathway by orthology. The organism may not use every step.

[Reactions]
- Succinate semialdehyde => Succinate. Succinate semialdehyde + NAD+ + H2O <=> Succinate + NADH + H+ (R00713, EC 1.2.1.16). Catalysed by succinate-semialdehyde dehydrogenase / glutarate-semialdehyde dehydrogenase: gabD (PTET_a0720), gabD (PTET_a0477).
- Succinate semialdehyde => Succinate. Succinate semialdehyde + NADP+ + H2O <=> Succinate + NADPH + H+ (R00714, EC 1.2.1.16, 1.2.1.79). Catalysed by succinate-semialdehyde dehydrogenase / glutarate-semialdehyde dehydrogenase: gabD.
- L-Glutamate <=> Ammonia + 2-Oxoglutarate. L-Glutamate + NAD+ + H2O <=> 2-Oxoglutarate + Ammonia + NADH + H+ (R00243, EC 1.4.1.2). Catalysed by glutamate dehydrogenase: PTET_a1893.
- L-Glutamate <=> Ammonia + 2-Oxoglutarate. L-Glutamate + NADP+ + H2O <=> 2-Oxoglutarate + Ammonia + NADPH + H+ (R00248, EC 1.4.1.13, 1.4.1.4). Catalysed by glutamate dehydrogenase (NADP+): gdhA (PTET_a1656); glutamate synthase (NADPH) large chain: gltB (PTET_a2067); glutamate synthase (NADPH) small chain: gltD (PTET_a2066).
- L-Glutamine + 2-Oxoglutarate => L-Glutamate. 2 L-Glutamate + NADP+ <=> L-Glutamine + 2-Oxoglutarate + NADPH + H+ (R00114, EC 1.4.1.13). Catalysed by glutamate synthase (NADPH) large chain: gltB; glutamate synthase (NADPH) small chain: gltD.
- L-Glutamate => L-Glutamine. ATP + L-Glutamate + Ammonia <=> ADP + Orthophosphate + L-Glutamine (R00253, EC 6.3.1.2). Catalysed by glutamine synthetase: glnA (PTET_a0188).
- L-Glutamine => Ammonia + L-Glutamate. L-Glutamine + H2O <=> L-Glutamate + Ammonia (R00256, EC 3.5.1.2, 6.3.5.5). Catalysed by glutaminase: glsA (PTET_a0848); carbamoyl-phosphate synthase large subunit: carB (PTET_a2050); carbamoyl-phosphate synthase small subunit: carA (PTET_a2051).
- L-Glutamine => Carbamoyl phosphate. 2 ATP + L-Glutamine + HCO3- + H2O <=> 2 ADP + Orthophosphate + L-Glutamate + Carbamoyl phosphate (R00575, EC 6.3.5.5). Catalysed by carbamoyl-phosphate synthase large subunit: carB; carbamoyl-phosphate synthase small subunit: carA.
- 2-Oxoglutaramate => 2-Oxoglutarate. 2-Oxoglutaramate + H2O <=> 2-Oxoglutarate + Ammonia (R00269, EC 3.5.1.3). Catalysed by omega-amidase: mtnU (PTET_a3410).
- L-Glutamine => D-Glucosamine 6-phosphate. L-Glutamine + D-Fructose 6-phosphate <=> L-Glutamate + D-Glucosamine 6-phosphate (R00768, EC 2.6.1.16). Catalysed by glutamine---fructose-6-phosphate transaminase (isomerizing): glmS (PTET_b0173), glmS (PTET_a3537).
- L-Glutamine => 5-Phosphoribosylamine. 5-Phosphoribosylamine + Diphosphate + L-Glutamate <=> L-Glutamine + 5-Phospho-alpha-D-ribose 1-diphosphate + H2O (R01072, EC 2.4.2.14). Catalysed by amidophosphoribosyltransferase: purF (PTET_a2434).
- (S)-1-Pyrroline-5-carboxylate <=> L-Glutamate. (S)-1-Pyrroline-5-carboxylate + NAD+ + 2 H2O <=> L-Glutamate + NADH + H+ (R00707, EC 1.2.1.88). Catalysed by RHH-type transcriptional regulator, proline utilization regulon repressor / proline dehydrogenase / delta 1-pyrroline-5-carboxylate dehydrogenase: putA (PTET_a0924).
- (S)-1-Pyrroline-5-carboxylate <=> L-Glutamate. (S)-1-Pyrroline-5-carboxylate + NADP+ + 2 H2O <=> L-Glutamate + NADPH + H+ (R00708, EC 1.2.1.88). Catalysed by RHH-type transcriptional regulator, proline utilization regulon repressor / proline dehydrogenase / delta 1-pyrroline-5-carboxylate dehydrogenase: putA.
- L-Alanine <=> Pyruvate. L-Alanine + 2-Oxoglutarate <=> Pyruvate + L-Glutamate (R00258, EC 2.6.1.2). Catalysed by alanine-synthesizing transaminase: alaA (PTET_a1921).
- Pyruvate => L-Alanine. L-Alanine + NAD+ + H2O <=> Pyruvate + Ammonia + NADH + H+ (R00396, EC 1.4.1.1). Catalysed by alanine dehydrogenase: ald (PTET_a1519).
- 2-Oxosuccinamate => Oxaloacetate. 2-Oxosuccinamate + H2O <=> Oxaloacetate + Ammonia (R00348, EC 3.5.1.3). Catalysed by omega-amidase: mtnU.
- L-Aspartate <=> Oxaloacetate. L-Aspartate + 2-Oxoglutarate <=> Oxaloacetate + L-Glutamate (R00355, EC 2.6.1.1). Catalysed by aspartate aminotransferase: aspC (PTET_a1163).
- L-Aspartate => Oxaloacetate. L-Aspartate + H2O + Oxygen <=> Oxaloacetate + Ammonia + Hydrogen peroxide (R00357, EC 1.4.3.16). Catalysed by L-aspartate oxidase: nadB (PTET_a2647).
- L-Aspartate => L-Asparagine. ATP + L-Aspartate + Ammonia <=> AMP + Diphosphate + L-Asparagine (R00483, EC 6.3.1.1). Catalysed by aspartate--ammonia ligase: asnA (PTET_a0815).
- L-Asparagine => L-Aspartate. L-Asparagine + H2O <=> L-Aspartate + Ammonia (R00485, EC 3.5.1.1). Catalysed by L-asparaginase: ansA (PTET_a1673); L-asparaginase / beta-aspartyl-peptidase: iaaA (PTET_a2155).
- L-Aspartate <=> L-Asparagine. ATP + L-Aspartate + L-Glutamine + H2O <=> AMP + Diphosphate + L-Asparagine + L-Glutamate (R00578, EC 6.3.5.4). Catalysed by asparagine synthase (glutamine-hydrolysing): asnB (PTET_a1720).
- L-Aspartate => N6-(1,2-Dicarboxyethyl)-AMP. GTP + IMP + L-Aspartate <=> GDP + Orthophosphate + N6-(1,2-Dicarboxyethyl)-AMP (R01135, EC 6.3.4.4). Catalysed by adenylosuccinate synthase: purA (PTET_a3228).
- N6-(1,2-Dicarboxyethyl)-AMP => Fumarate. N6-(1,2-Dicarboxyethyl)-AMP <=> Fumarate + AMP (R01083, EC 4.3.2.2). Catalysed by adenylosuccinate lyase: purB (PTET_a1918).
- L-Aspartate => N-Carbamoyl-L-aspartate. Carbamoyl phosphate + L-Aspartate <=> Orthophosphate + N-Carbamoyl-L-aspartate (R01397, EC 2.1.3.2). Catalysed by aspartate carbamoyltransferase catalytic subunit: pyrB (PTET_a0942).
- L-Aspartate => N-(L-Arginino)succinate. ATP + L-Citrulline + L-Aspartate <=> AMP + Diphosphate + N-(L-Arginino)succinate (R01954, EC 6.3.4.5). Catalysed by argininosuccinate synthase: argG (PTET_a0898).
- N-(L-Arginino)succinate => Fumarate. N-(L-Arginino)succinate <=> Fumarate + L-Arginine (R01086, EC 4.3.2.1). Catalysed by argininosuccinate lyase / amino-acid N-acetyltransferase: argHA (PTET_a0899).

[Compounds on the reference map, across all species]
Ammonia; Pyruvate; L-Glutamate; 2-Oxoglutarate; Oxaloacetate; L-Alanine; Succinate; L-Aspartate; L-Glutamine; Fumarate; L-Asparagine; Citrate; Carbamoyl phosphate; Succinate semialdehyde; 4-Aminobutanoate; D-Glucosamine 6-phosphate; D-Aspartate; N-Carbamoyl-L-aspartate; 2-Oxoglutaramate; N-Acetyl-L-aspartate; 2-Oxosuccinamate; 5-Phosphoribosylamine; N-(L-Arginino)succinate; N6-(1,2-Dicarboxyethyl)-AMP; (S)-1-Pyrroline-5-carboxylate; N-Acetylaspartylglutamate; beta-Citryl-L-glutamate; N-Acetylaspartylglutamylglutamate

Name of this pathway: Alanine, aspartate and glutamate metabolism - Pseudoalteromonas tetraodonis
KEGG pathway ptd00250
Class: Metabolism > Amino acid metabolism

[Related pathways]
- Glycolysis / Gluconeogenesis; Citrate cycle (TCA cycle); Arginine biosynthesis; Purine metabolism; Pyrimidine metabolism; Glycine, serine and threonine metabolism; Monobactam biosynthesis; Lysine biosynthesis; Arginine and proline metabolism; Histidine metabolism; beta-Alanine metabolism; Cyanoamino acid metabolism; D-Amino acid metabolism; Glutathione metabolism; Amino sugar and nucleotide sugar metabolism; Pyruvate metabolism; Glyoxylate and dicarboxylate metabolism; Butanoate metabolism; C5-Branched dibasic acid metabolism; Nicotinate and nicotinamide metabolism; Pantothenate and CoA biosynthesis; Porphyrin metabolism; Nitrogen metabolism
